Protein homeostasis > protein quality control > ER Quality Control (ERQC) machinery > calnexin/calreticulin chaperone system > CNX-CRT cycle > lectin chaperone (CRT)
Triticum dicoccoides, MapMan bin assignment (PLAZA 5.0)

Identifier: 19.1.1.1.1.2
Parent bin: Protein homeostasis > protein quality control > ER Quality Control (ERQC) machinery > calnexin/calreticulin chaperone system > CNX-CRT cycle

Genes assigned to this bin (6):
LOC119269882, LOC119277894, LOC119357020, LOC119366285, TRIDC4AG054190, TRIDC5BG076060
